Coenzyme A biosynthesis in Thiohalomonas denitrificans

Class: Cofactor biosynthesis. Proteins placed by automatic annotation (unreviewed entries).

Sub-pathway: CoA from (R)-pantothenate
Step 1 of 5: pantothenate kinase (EC 2.7.1.33). Genes: coaX (SAMN03097708_03327, A0A1G5R2Z4)
  (R)-pantothenate + ATP = (R)-4'-phosphopantothenate + ADP + H(+) [RHEA:16373]
Step 3 of 5: phosphopantothenoylcysteine decarboxylase (EC 4.1.1.36); phosphopantothenate--cysteine ligase (CTP) (EC 6.3.2.5). Genes: coaBC (SAMN03097708_02242, A0A1G5QK69)
  N-[(R)-4-phosphopantothenoyl]-L-cysteine + H(+) = (R)-4'-phosphopantetheine + CO2 [RHEA:16793]
  (R)-4'-phosphopantothenate + L-cysteine + CTP = N-[(R)-4-phosphopantothenoyl]-L-cysteine + CMP + diphosphate + H(+) [RHEA:19397]
Step 4 of 5: pantetheine-phosphate adenylyltransferase (EC 2.7.7.3). Genes: coaD (SAMN03097708_00901, A0A1G5PUM6)
  (R)-4'-phosphopantetheine + ATP + H(+) = 3'-dephospho-CoA + diphosphate [RHEA:19801]
Step 5 of 5: dephospho-CoA kinase (EC 2.7.1.24). Genes: coaE (SAMN03097708_00401, A0A1G5PLW3)
  3'-dephospho-CoA + ATP = ADP + CoA + H(+) [RHEA:18245]
